Molybdopterin biosynthesis in Caballeronia insecticola

Class: Cofactor biosynthesis. Proteins placed by automatic annotation (unreviewed entries).

Member: molybdopterin synthase (EC 2.8.1.12). Genes: moaE (BRPE64_ACDS16230, R4WYP7)
  2 [molybdopterin-synthase sulfur-carrier protein]-C-terminal-Gly-aminoethanethioate + cyclic pyranopterin phosphate + H2O = molybdopterin + 2 [molybdopterin-synthase sulfur-carrier protein]-C-terminal Gly-Gly + 2 H(+) [RHEA:26333]
Member: molybdopterin adenylyltransferase (EC 2.7.7.75). Genes: mog (BRPE64_ACDS20320, R4WXK8)
  molybdopterin + ATP + H(+) = adenylyl-molybdopterin + diphosphate [RHEA:31331]
Member: molybdopterin molybdotransferase (EC 2.10.1.1). Genes: BRPE64_ACDS16250 (R4WH84), moeA (BRPE64_ACDS19940, R4WHR1)
  adenylyl-molybdopterin + molybdate = Mo-molybdopterin + AMP + H(+) [RHEA:35047]
Member: GTP 3',8-cyclase (EC 4.1.99.22). Genes: moaA (BRPE64_DCDS08770, R4WT82), moaA (BRPE64_ACDS19920, R4WXI9)
  GTP + AH2 + S-adenosyl-L-methionine = (8S)-3',8-cyclo-7,8-dihydroguanosine 5'-triphosphate + 5'-deoxyadenosine + L-methionine + A + H(+) [RHEA:49576]
Member: cyclic pyranopterin monophosphate synthase (EC 4.6.1.17). Genes: moaC (BRPE64_ACDS04790, R4WF97)
  (8S)-3',8-cyclo-7,8-dihydroguanosine 5'-triphosphate = cyclic pyranopterin phosphate + diphosphate [RHEA:49580]
